Franconibacter helveticus 1159
==============================

Carbohydrate-active enzymes of this genome, by CAZy family (locus or protein name [GenBank protein]).
Taxonomy ID: 1405499
Lineage: cellular organisms; Bacteria; Pseudomonadati; Pseudomonadota; Gammaproteobacteria; Enterobacterales; Enterobacteriaceae; Franconibacter; Franconibacter helveticus
Glycoside Hydrolases (GH) in 63 proteins; GlycosylTransferases (GT) in 42 proteins; Polysaccharide Lyases (PL) in 1 proteins; Carbohydrate Esterases (CE) in 6 proteins; Carbohydrate-Binding Modules (CBM) in 15 proteins

GH1
  ACP26D_16745 [XRY15358.1]
  ACP26D_03980 [XRY16958.1]
  ACP26D_14555 [XRY14960.1]
  ACP26D_04140 [XRY16987.1]
  ACP26D_12120 [XRY14502.1]
GH1+GT4
  ACP26D_01010 [XRY16403.1]
GH2
  ACP26D_16070 [XRY15231.1]
  ACP26D_16905 [XRY15388.1]
GH3
  ACP26D_12630 [XRY14596.1]
  ACP26D_07090 (BglX) [XRY17524.1]
  ACP26D_13260 (NagZ) [XRY18380.1]
GH4
  ACP26D_12665 [XRY14603.1]
  ACP26D_14695 [XRY14987.1]
  ACP26D_05595 [XRY18304.1]
GH5
  ACP26D_03260 [XRY16821.1]
GH8
  ACP26D_11160 [XRY14324.1]
GH13
  ACP26D_00600 [XRY16329.1]
  ACP26D_18900 (TreC) [XRY15751.1]
  ACP26D_11195 (TreY) [XRY14331.1]
  ACP26D_10800 [XRY18202.1]
  ACP26D_15480 [XRY15124.1]
  ACP26D_15475 [XRY15123.1]
GH15
  ACP26D_11835 [XRY14450.1]
  ACP26D_04725 [XRY17093.1]
GH18+CBM5+CBM5
  ACP26D_06735 [XRY17455.1]
GH19+CBMnc+CBM73
  ACP26D_17495 [XRY15490.1]
GH20
  ACP26D_15210 [XRY15080.1]
GH23
  ACP26D_06725 (IagB) [XRY17453.1]
  ACP26D_05435 (MltF) [XRY17217.1]
  ACP26D_09175 (EmtA) [XRY17910.1]
  ACP26D_03045 (MltC) [XRY16783.1]
  ACP26D_18345 (SltY) [XRY15651.1]
GH23+CBM50+CBM50
  ACP26D_17365 (MltD) [XRY15473.1]
GH24
  ACP26D_07995 [XRY18323.1]
  ACP26D_05050 [XRY17150.1]
  ACP26D_03490 [XRY16866.1]
GH31
  ACP26D_14530 [XRY14955.1]
  ACP26D_00180 [XRY16252.1]
GH36
  ACP26D_20935 [XRY16106.1]
GH37
  ACP26D_11255 (TreF) [XRY14342.1]
  ACP26D_09195 (TreA) [XRY17914.1]
GH38
  ACP26D_15025 (MngB) [XRY15044.1]
GH43
  ACP26D_17835 [XRY15554.1]
GH73
  ACP26D_13390 (FlgJ) [XRY14738.1]
GH77
  ACP26D_01330 (MalQ) [XRY16464.1]
GH88
  ACP26D_14320 [XRY14916.1]
GH102
  ACP26D_04275 (MltA) [XRY17012.1]
GH103
  ACP26D_04540 (MltB) [XRY17063.1]
GH105
  ACP26D_08620 [XRY17804.1]
GH154
  ACP26D_14310 [XRY14914.1]
GH186
  ACP26D_13545 (MdoG) [XRY14769.1]
  ACP26D_10505 [XRY18146.1]
GHnc
  ACP26D_00605 [XRY16330.1]
  ACP26D_22020 [XRY18562.1]
  ACP26D_21250 [XRY16158.1]
  ACP26D_22465 [XRY18606.1]
GT1
  ACP26D_03245 [XRY16819.1]
GT2
  ACP26D_07305 (WcaE) [XRY18320.1]
  ACP26D_00380 [XRY16289.1]
  ACP26D_07285 (WcaA) [XRY17561.1]
  ACP26D_00860 (PgaC) [XRY16373.1]
  ACP26D_09075 [XRY17892.1]
  ACP26D_00360 [XRY16285.1]
  ACP26D_00430 [XRY16299.1]
  ACP26D_18380 [XRY15657.1]
  ACP26D_11140 (BcsA) [XRY14321.1]
  ACP26D_13540 (MdoH) [XRY14768.1]
  ACP26D_16875 [XRY15382.1]
  ACP26D_07415 [XRY17585.1]
  ACP26D_07420 [XRY17586.1]
GT4
  ACP26D_00390 [XRY16291.1]
  ACP26D_07295 (WcaC) [XRY17562.1]
  ACP26D_07330 (WcaI) [XRY17568.1]
  ACP26D_07360 (WcaL) [XRY17574.1]
  ACP26D_00395 [XRY16292.1]
GT5
  ACP26D_01285 (GlgA) [XRY16457.1]
GT9
  ACP26D_00405 (RfaC) [XRY16294.1]
  ACP26D_00400 (RfaQ) [XRY16293.1]
  ACP26D_00410 (RfaF) [XRY16295.1]
GT19
  ACP26D_17515 (LpxB) [XRY15494.1]
GT20
  ACP26D_11055 [XRY18253.1]
  ACP26D_08505 (OtsA) [XRY17785.1]
GT26
  ACP26D_20385 (WecG) [XRY16014.1]
GT28
  ACP26D_17935 (MurG) [XRY15573.1]
GT30
  ACP26D_00365 (WaaA) [XRY16286.1]
GT35
  ACP26D_01325 (MalP) [XRY16463.1]
GT51
  ACP26D_17665 (MrcB) [XRY15523.1]
  ACP26D_01420 (MrcA) [XRY16480.1]
  ACP26D_02260 (MtgA) [XRY16637.1]
  ACP26D_05610 (PbpC) [XRY18305.1]
GT56
  ACP26D_20395 [XRY16016.1]
GT107+GT107
  ACP26D_18365 [XRY15654.1]
GT112
  ACP26D_12550 [XRY14582.1]
GT119
  ACP26D_15390 (MrdB) [XRY15106.1]
  ACP26D_17940 (FtsW) [XRY15574.1]
GT120
  ACP26D_20390 (WzyE) [XRY16015.1]
GTnc
  ACP26D_07655 (NrfB) [XRY17627.1]
PL22
  ACP26D_04080 [XRY16975.1]
CE4
  ACP26D_17320 (PuuE) [XRY15465.1]
CE4+GH153
  ACP26D_00865 (PgaB) [XRY16374.1]
CE8
  ACP26D_10715 [XRY18186.1]
  ACP26D_14840 [XRY15016.1]
CE9
  ACP26D_15240 (NagA) [XRY15084.1]
CE11
  ACP26D_17905 (LpxC) [XRY15567.1]
CBM5+CBM5+GH18+CBM73
  ACP26D_06730 [XRY17454.1]
CBM34+GH13
  ACP26D_16395 (MalZ) [XRY15291.1]
CBM48+GH13
  ACP26D_11200 (GlgX) [XRY14332.1]
  ACP26D_01275 (GlgX) [XRY16455.1]
  ACP26D_01270 (GlgB) [XRY16454.1]
  ACP26D_11190 (TreZ) [XRY14330.1]
CBM50
  ACP26D_08735 (MepM) [XRY17827.1]
  ACP26D_04500 (NlpD) [XRY17055.1]
  ACP26D_04045 (ActS) [XRY16969.1]
  ACP26D_08820 (LysM) [XRY17844.1]